# Cationic antimicrobial peptide (CAMP) resistance - Roseovarius mucosus
KEGG pathway rmm01503
Organism: Roseovarius mucosus (Prokaryotes > Bacteria > Alphaproteobacteria > Roseovarius)
Derived from the reference map by orthology, which does not show that the pathway is active here.
Only part of this genome's gene assignments is listed here.
Class: Human Diseases > Drug resistance: antimicrobial

[Interactions and regulation (reference wiring, genes placed by orthology)]
- mexB binds bepC.

[Genes]
- amiC (ROSMUCSMR3_00326): N-acetylmuramoyl-L-alanine amidase [K01448; EC 3.5.1.28]
- degP (ROSMUCSMR3_01289): periplasmic serine endoprotease DegP [K04771; EC 3.4.21.107]
- bepC (ROSMUCSMR3_03952): outer membrane protein [K12340]
- mexB (ROSMUCSMR3_02583): multidrug resistance protein MexB [K18138]
- mexB (ROSMUCSMR3_04012): multidrug resistance protein MexB [K18138]
